Glyoxylate cycle in Dissoconium aciculare CBS 342.82

Class: Carbohydrate metabolism. Proteins placed by automatic annotation (unreviewed entries).

Sub-pathway: (S)-malate from isocitrate
Step 2 of 2: malate synthase (EC 2.3.3.9). Genes: K489DRAFT_9706 (A0A6J3MJU6)
  glyoxylate + acetyl-CoA + H2O = (S)-malate + CoA + H(+) [RHEA:18181]
